Organism: Streptomyces kasugaensis. Proteins placed by automatic annotation (unreviewed entries).

Member: purine-nucleoside phosphorylase (EC 2.4.2.1). Genes: EYS09_29525 (A0A4Q9HPW8)
  a purine D-ribonucleoside + phosphate = a purine nucleobase + alpha-D-ribose 1-phosphate [RHEA:19805]
Member: purine-nucleoside phosphorylase (EC 2.4.2.1). Genes: EYS09_27200 (A0A4Q9HPJ0)
  a purine 2'-deoxy-D-ribonucleoside + phosphate = a purine nucleobase + 2-deoxy-alpha-D-ribose 1-phosphate [RHEA:36431]

Pathway: purine nucleoside salvage (purine metabolism) in Streptomyces kasugaensis.
